MapMan bin: Phytohormone action > signalling peptides > NCRP (non-cysteine-rich-peptide) category > IDL-peptide activity > IDA/IDL-peptide receptor kinase (HAESA)
Species: Cucumis sativus
Database: MapMan bin assignment (MapMan store resource 536)
Identifier: 11.10.1.5.2
Parent bin: Phytohormone action > signalling peptides > NCRP (non-cysteine-rich-peptide) category > IDL-peptide activity

Genes assigned to this bin (4):
- csav3_1g012600
- csav3_3g007020
- csav3_6g050430
- csav3_7g003120
